A KEGG organism pathway
Organism: Legionella waltersii (Prokaryotes > Bacteria > other Gammaproteobacteria > Legionella)
Projected from a reference pathway through KEGG orthologs, so not all of it need apply to this organism.

## Genes
* rpoB (SAMEA4504053_0642): RNA polymerase B-subunit [K03043; EC 2.7.7.6]
* rpoC (SAMEA4504053_0643): DNA-directed RNA polymerase subunit beta' [K03046; EC 2.7.7.6]
* rpoA (SAMEA4504053_0673): DNA-directed RNA polymerase subunit alpha [K03040; EC 2.7.7.6]
* rpoZ (SAMEA4504053_2254): RNA polymerase omega subunit [K03060; EC 2.7.7.6]

This pathway is RNA polymerase - Legionella waltersii.
KEGG pathway lwa03020
Class: Genetic Information Processing > Transcription
